EMBL GEMs Zunongwangia mangrovi DSM 24499: Amino Acid Metabolism
Organism: Zunongwangia mangrovi DSM 24499
4 reactions and 4 genes.
The model file names no subsystems; reactions are grouped by the subsystem or pathway that their identifiers have in BiGG, VMH, KEGG or MetaCyc, so a group may be only a fragment of its pathway.

reaction | equation | compartment | EC | gene rule | PMID
L-alanine dehydrogenase | L-Alanine + H2O + NAD+ -> H+ + NADH + Ammonium + Pyruvate | cytosol | 1.4.1.1 | WP_092544503.1 | -
PUTA3 | L-Glutamate 5-semialdehyde + H2O + NAD+ -> L-Glutamate + 2 H+ + NADH | cytosol | 1.2.1.88 | WP_092540925.1 or WP_092542464.1 | -
Ornithine transacetylase | N2-Acetyl-L-ornithine + L-Glutamate <-> N-Acetyl-L-glutamate + Ornithine | cytosol | 2.3.1.35 | WP_092544933.1 | -
Phosphoserine:homoserine phosphotransferase | L-Homoserine + O-Phospho-L-serine -> O-Phospho-L-homoserine + L-Serine | cytosol | - | - | -